A KEGG organism pathway
Organism: Passer montanus (Eurasian tree sparrow) (Eukaryotes > Animals > Birds > Passeriformes)
Derived from the reference map by orthology, which does not show that the pathway is active here.

[Reactions]
  (Glc)3 (GlcNAc)2 (Man)9 (PP-Dol)1 + Protein asparagine => Dolichyl diphosphate + (Glc)3 (GlcNAc)2 (Man)9 (Asn)1. Protein asparagine + G00008 <=> Dolichyl diphosphate + G00009 (R05976, EC 2.4.99.18). Catalysed by dolichyl-diphosphooligosaccharide---protein glycosyltransferase: STT3B (120499910), STT3A (120508428); dolichyl-diphosphooligosaccharide---protein glycosyltransferase subunit 1 (ribophorin I): RPN1 (120514175); dolichyl-diphosphooligosaccharide---protein glycosyltransferase subunit 2 (ribophorin II): RPN2 (120511318); dolichyl-diphosphooligosaccharide---protein glycosyltransferase subunit DAD1/OST2: DAD1 (120504507); dolichyl-diphosphooligosaccharide---protein glycosyltransferase subunit DDOST/WBP1: DDOST (120496792); dolichyl-diphosphooligosaccharide---protein glycosyltransferase subunit MAGT1/TUSC3: TUSC3 (120497520), MAGT1 (120512633); oligosaccharyltransferase complex subunit OSTC: OSTC (120502792); dolichyl-diphosphooligosaccharide--protein glycosyltransferase subunit KCP2: KRTCAP2 (120498893).
  (GlcNAc)2 (Man)9 (Asn)1 => (GlcNAc)2 (Man)8 (Asn)1. H2O + G00011 <=> D-Mannose + G10694 (R06722, EC 3.2.1.209). Catalysed by endoplasmic reticulum Man9GlcNAc2 1,2-alpha-mannosidase: MAN1B1 (120507335).
  (GlcNAc)2 (Man)8 (Asn)1 => (GlcNAc)2 (Man)5 (Asn)1. G10694 + 3 H2O <=> G00012 + 3 D-Mannose (R12479, EC 3.2.1.113). Catalysed by mannosyl-oligosaccharide alpha-1,2-mannosidase: MAN1A2 (120506382), MAN1A1 (120512831), MAN1C1 (120513827).
  (GlcNAc)2 (Man)5 (Asn)1 => (GlcNAc)3 (Man)5 (Asn)1. UDP-N-acetyl-D-glucosamine + G00012 <=> UDP + G00013 (R05983, EC 2.4.1.101). Catalysed by alpha-1,3-mannosyl-glycoprotein beta-1,2-N-acetylglucosaminyltransferase: MGAT1 (120506972).
  (GlcNAc)3 (Man)5 (Asn)1 => (GlcNAc)3 (Man)3 (Asn)1. G00013 + 2 H2O <=> G00014 + 2 alpha-D-Mannose (R05984, EC 3.2.1.114). Catalysed by alpha-mannosidase II: MAN2A2 (120509098), MAN2A1 (120513740).
  (GlcNAc)3 (Man)3 (Asn)1 => (GlcNAc)4 (Man)3 (Asn)1. UDP-N-acetyl-D-glucosamine + G00014 <=> UDP + G00015 (R05985, EC 2.4.1.143). Catalysed by alpha-1,6-mannosyl-glycoprotein beta-1,2-N-acetylglucosaminyltransferase: MGAT2 (120497071).
  (GlcNAc)4 (Man)3 (Asn)1 => Core fucose. GDP-L-fucose + G00015 <=> GDP + Core fucose (R05988, EC 2.4.1.68). Catalysed by glycoprotein 6-alpha-L-fucosyltransferase: FUT8 (120500451).
  (GlcNAc)3 (Man)3 (Asn)1 => (GlcNAc)3 (LFuc)1 (Man)3 (Asn)1. GDP-L-fucose + G00014 <=> GDP + G10770 (R09319, EC 2.4.1.68). Catalysed by glycoprotein 6-alpha-L-fucosyltransferase: FUT8.
  (Gal)1 (GlcNAc)3 (LFuc)1 (Man)3 (Asn)1 => (Gal)1 (GlcNAc)2 (LFuc)1 (Man)3 (Asn)1. G13057 + H2O <=> N-Acetyl-D-glucosamine + G13058 (R09323, EC 3.2.1.52). Catalysed by hexosaminidase: HEXD (120505543), isoform, 120513057.
  UDP-N-acetyl-D-glucosamine + N-Acetyl-D-glucosaminyldiphosphodolichol <=> UDP + N,N'-Chitobiosyldiphosphodolichol (R05970, EC 2.4.1.141). Catalysed by beta-1,4-N-acetylglucosaminyltransferase: 120512704, 120512706; beta-1,4-N-acetylglucosaminyltransferase: ALG14 (120510881).
  GDP-D-mannose + N,N'-Chitobiosyldiphosphodolichol <=> GDP + G00003 (R05972, EC 2.4.1.142). Catalysed by beta-1,4-mannosyltransferase: ALG1 (120513098).
  GDP-D-mannose + G00003 <=> GDP + G00004 (R05973, EC 2.4.1.132). Catalysed by alpha-1,3/alpha-1,6-mannosyltransferase: ALG2 (120502985).
  G00005 + GDP-D-mannose <=> G10526 + GDP (R06127, EC 2.4.1.131). Catalysed by alpha-1,2-mannosyltransferase: ALG11 (120505841).
  G10526 + GDP-D-mannose <=> G00006 + GDP (R06128, EC 2.4.1.131). Catalysed by alpha-1,2-mannosyltransferase: ALG11.
  GDP-D-mannose + G00004 <=> GDP + G00005 (R06238, EC 2.4.1.257). Catalysed by alpha-1,3/alpha-1,6-mannosyltransferase: ALG2.
  Dolichyl phosphate D-mannose + G00006 <=> Dolichyl phosphate + G10595 (R06258, EC 2.4.1.258). Catalysed by alpha-1,3-mannosyltransferase: ALG3 (120504281).
  Dolichyl phosphate D-mannose + G10596 <=> Dolichyl phosphate + G10597 (R06260, EC 2.4.1.260). Catalysed by alpha-1,6-mannosyltransferase: ALG12 (120510722).
  Dolichyl phosphate D-mannose + G10597 <=> Dolichyl phosphate + G00007 (R06261, EC 2.4.1.261). Catalysed by alpha-1,2-mannosyltransferase: ALG9 (120508444).

[Interactions and regulation (reference wiring, genes placed by orthology)]
  MAN1B1 is linked to MAN1A2/MAN1A1/MAN1C1 (relation type not given).
  MAN1A2/MAN1A1/MAN1C1 is linked to MGAT1 (relation type not given).
  MGAT1 is linked to MAN2A2/MAN2A1 (relation type not given).
  MAN2A2/MAN2A1 is linked to MGAT2 (relation type not given).

[Other genes on the map]
  HEXA (120509157): beta-hexosaminidase subunit alpha [K12373; EC 3.2.1.52]
  HEXB (120511940): beta-hexosaminidase subunit beta [K12373; EC 3.2.1.52]
  120497272: alpha-1,6-mannosyl-glycoprotein 4-beta-N-acetylglucosaminyltransferase-like isoform X1 [K13748; EC 2.4.1.201, 2.4.1.145]

This pathway is Various types of N-glycan biosynthesis - Passer montanus (Eurasian tree sparrow).
KEGG pathway pmoa00513
Class: Metabolism > Glycan biosynthesis and metabolism

[Modules complete in this genome]
  N-glycosylation by oligosaccharyltransferase (M00072)
